Organism: Chara braunii
Source: MapMan bin assignment (PLAZA 5.0)

Genes assigned to this bin (1):
- CBR_g36821

MapMan bin: RNA processing > RNA modification > pseudouridylation > tRNA pseudouridine synthase (TruD)
Identifier: 16.5.3.3
Parent bin: RNA processing > RNA modification > pseudouridylation
